EMBL GEMs Mucilaginibacter polytrichastri RG4 7: Carbohydrates and related molecules
Organism: Mucilaginibacter polytrichastri RG4 7
4 reactions and 3 genes.
The model file names no subsystems; reactions are grouped by the subsystem or pathway that their identifiers have in BiGG, VMH, KEGG or MetaCyc, so a group may be only a fragment of its pathway.

1. FORAMD, EC 3.5.1.49
   H2O + Formamide → Formate + Ammonium  (cytosol)

2. Gluconokinase, EC 2.7.1.12
   ATP + D Gluconate → 6-Phospho-D-gluconate + ADP + H+  (cytosol)
   Genes: WP_074488816.1

3. Alpha N arabinofuranosidase
   3 H2O + Alpha L Arabinan → 3 L-Arabinose  (extracellular space)
   Genes: WP_074487724.1

4. B phosphoglucomutase, EC 5.4.2.6
   Beta D glucose 6 phosphate ⇌ Beta D Glucose 1 phosphate  (cytosol)
   Genes: WP_074490237.1

Genes: WP_074488816.1, WP_074487724.1, WP_074490237.1